5-methoxycarbonylmethyl-2-thiouridine-tRNA biosynthesis in Anopheles darlingi

Class: tRNA modification. Proteins placed by automatic annotation (unreviewed entries).

Member: tRNA carboxymethyluridine synthase (EC 2.3.1.311). Genes: ADAC008515 (W5J611)
  uridine(34) in tRNA + acetyl-CoA + S-adenosyl-L-methionine + H2O = 5-(carboxymethyl)uridine(34) in tRNA + 5'-deoxyadenosine + L-methionine + CoA + 2 H(+) [RHEA:61020]
Other members. Genes: ADAC010664 (W5J4H7), ADAC009839 (W5J5A1), ADAC010485 (W5J5A9), ADAC006320 (W5JGH8), ADAC005359 (W5JI26), ADAC004475 (W5JI49), ADAC001379 (W5JRR8), ADAC000938 (W5JS96)
